# Vesicle trafficking > post-Golgi trafficking > clathrin coated vesicle (CCV) machinery > AP-5 cargo adaptor complex

Organism: Olea europaea
Source: MapMan bin assignment (PLAZA 5.0)

Vesicle trafficking > post-Golgi trafficking > clathrin coated vesicle (CCV) machinery > AP-5 cargo adaptor complex > large subunit zeta (AP5Z) (1):
Oeu021406.2

Vesicle trafficking > post-Golgi trafficking > clathrin coated vesicle (CCV) machinery > AP-5 cargo adaptor complex > large subunit beta (AP5B) (1):
- Oeu056145.2

Vesicle trafficking > post-Golgi trafficking > clathrin coated vesicle (CCV) machinery > AP-5 cargo adaptor complex > medium subunit mu (AP5M) (1):
Oeu035631.1

Identifier: 22.3.1.6
Parent bin: Vesicle trafficking > post-Golgi trafficking > clathrin coated vesicle (CCV) machinery
Child terms with annotated genes: Vesicle trafficking > post-Golgi trafficking > clathrin coated vesicle (CCV) machinery > AP-5 cargo adaptor complex > large subunit zeta (AP5Z) (1); Vesicle trafficking > post-Golgi trafficking > clathrin coated vesicle (CCV) machinery > AP-5 cargo adaptor complex > large subunit beta (AP5B) (1); Vesicle trafficking > post-Golgi trafficking > clathrin coated vesicle (CCV) machinery > AP-5 cargo adaptor complex > medium subunit mu (AP5M) (1)
